MapMan bin: Protein translocation > peroxisome > importomer translocation system > cargo-receptor system
Species: Ostreococcus lucimarinus
Database: MapMan bin assignment (Mercator4 X4, Ensembl Plants 39)
Identifier: 23.4.1.1
Parent bin: Protein translocation > peroxisome > importomer translocation system
Child terms with annotated genes: Protein translocation > peroxisome > importomer translocation system > cargo-receptor system > Pex5 component (1); Protein translocation > peroxisome > importomer translocation system > cargo-receptor system > Pex7 component (1)

Protein translocation > peroxisome > importomer translocation system > cargo-receptor system > Pex5 component (1):
- PEX5 (peroxisomal targeting signal 1 receptor)

Protein translocation > peroxisome > importomer translocation system > cargo-receptor system > Pex7 component (1):
- OSTLU_88512 (PPI family transporter: peroxisomal targeting signal type 2 receptor (PEX7))
